Mannose type O-glycan biosynthesis - Tessaracoccus flavescens
KEGG pathway tfa00515
Organism: Tessaracoccus flavescens (Prokaryotes > Bacteria > Actinomycetota > Tessaracoccus)
Genes are placed on KEGG's reference pathway by orthology. The organism may not use every step.
Class: Metabolism > Glycan biosynthesis and metabolism

Reactions
* Dolichyl phosphate D-mannose + [Protein]-L-serine => (Man)1 (Ser/Thr)1. Dolichyl phosphate D-mannose + [Protein]-L-serine <=> Dolichyl phosphate + G13027 (R07620, EC 2.4.1.109). Catalysed by dolichyl-phosphate-mannose-protein mannosyltransferase: BW733_11680.
